Organism: Duganella fentianensis. Proteins placed by automatic annotation (unreviewed entries).

Sub-pathway: (R)-pantoate from 3-methyl-2-oxobutanoate
Step 1 of 2: 3-methyl-2-oxobutanoate hydroxymethyltransferase (EC 2.1.2.11). Genes: panB (GTP23_01040, A0A845HVV6)
  (6R)-5,10-methylene-5,6,7,8-tetrahydrofolate + 3-methyl-2-oxobutanoate + H2O = 2-dehydropantoate + (6S)-5,6,7,8-tetrahydrofolate [RHEA:11824]
Step 2 of 2: 2-dehydropantoate 2-reductase (EC 1.1.1.169). Genes: GTP23_12435 (A0A845I249)
  (R)-pantoate + NADP(+) = 2-dehydropantoate + NADPH + H(+) [RHEA:16233]

Sub-pathway: beta-alanine from L-aspartate
Step 1 of 1: aspartate 1-decarboxylase (EC 4.1.1.11). Genes: panD (GTP23_15695, A0A845HZ60)
  L-aspartate + H(+) = beta-alanine + CO2 [RHEA:19497]

Sub-pathway: (R)-pantothenate from (R)-pantoate and beta-alanine
Step 1 of 1: pantoate--beta-alanine ligase (AMP-forming) (EC 6.3.2.1). Genes: panC (GTP23_09525, A0A845HWP9)
  (R)-pantoate + beta-alanine + ATP = (R)-pantothenate + AMP + diphosphate + H(+) [RHEA:10912]

Pathway: (R)-pantothenate biosynthesis (cofactor biosynthesis) in Duganella fentianensis.
